FMN biosynthesis in Salinihabitans flavidus

Class: Cofactor biosynthesis. Proteins placed by automatic annotation (unreviewed entries).

Sub-pathway: FMN from riboflavin (ATP route)
Step 1 of 1: riboflavin kinase (EC 2.7.1.26); FAD synthase (EC 2.7.7.2). Genes: SAMN04490248_11224 (A0A1H8SH60)
  riboflavin + ATP = FMN + ADP + H(+) [RHEA:14357]
  FMN + ATP + H(+) = FAD + diphosphate [RHEA:17237]
